Organism: Halorarius litoreus BND22, genome GCF_024362405.1 (Euryarchaeota); 7 of 12 orthologous groups of one pathway present.

- MenF, Isochorismate synthase (COG1169; EC 5.4.4.2): NL126_RS18020 (WP_255196267.1, 445 aa)
  chorismate = isochorismate
- MenD, 2-succinyl-5-enolpyruvyl-6-hydroxy-3-cyclohexene-1-carboxylate synthase (COG1165; EC 2.2.1.9): NL126_RS18025 (WP_255196268.1, 583 aa)
  isochorismate + 2-oxoglutarate + H(+) = 5-enolpyruvoyl-6-hydroxy-2-succinyl-cyclohex-3-ene-1-carboxylate + CO2
- MenH, 2-succinyl-6-hydroxy-2,4-cyclohexadiene-1-carboxylate synthase (COG0596; EC 4.2.99.20): NL126_RS00565 (WP_255196952.1, 288 aa), NL126_RS01110 (WP_255197058.1, 274 aa), NL126_RS01420 (WP_255197119.1, 297 aa), NL126_RS02645 (WP_255197359.1, 316 aa), NL126_RS05645 (WP_255197944.1, 263 aa), NL126_RS06470 (WP_255198107.1, 285 aa), NL126_RS06865 (WP_255198183.1, 247 aa), NL126_RS07735 (WP_255198344.1, 317 aa), NL126_RS11275 (WP_255194973.1, 283 aa), NL126_RS12360 (WP_255195181.1, 278 aa), NL126_RS13070 (WP_255195319.1, 333 aa), NL126_RS15175 (WP_255195725.1, 271 aa), NL126_RS15260 (WP_255195742.1, 254 aa), NL126_RS15835 (WP_255195852.1, 330 aa), NL126_RS15880 (WP_255195861.1, 270 aa), NL126_RS16430 (WP_255195965.1, 474 aa), NL126_RS18205 (WP_255196304.1, 299 aa), NL126_RS20500 (WP_255196743.1, 308 aa), NL126_RS20890 (WP_255196817.1, 308 aa)
  5-enolpyruvoyl-6-hydroxy-2-succinyl-cyclohex-3-ene-1-carboxylate = (1R,6R)-6-hydroxy-2-succinyl-cyclohexa-2,4-diene-1-carboxylate + pyruvate
- MenE/FadK, O-succinylbenzoic acid-CoA ligase (COG0318; EC 6.2.1.26): NL126_RS00145 (WP_255196869.1, 235 aa), NL126_RS03420 (WP_255197514.1, 558 aa), NL126_RS03480 (WP_255197524.1, 526 aa), NL126_RS03550 (WP_255197536.1, 498 aa), NL126_RS03620 (WP_255197549.1, 544 aa), NL126_RS03670 (WP_255197559.1, 551 aa), NL126_RS03895 (WP_255197604.1, 544 aa), NL126_RS03925 (WP_255197610.1, 544 aa), NL126_RS04030 (WP_255197628.1, 592 aa), NL126_RS04140 (WP_255197650.1, 552 aa), NL126_RS04865 (WP_255197793.1, 518 aa), NL126_RS12610 (WP_255195229.1, 560 aa), NL126_RS16320 (WP_255195945.1, 547 aa), NL126_RS18055 (WP_255196274.1, 488 aa), NL126_RS18090 (WP_255196281.1, 510 aa), NL126_RS18560 (WP_255196375.1, 550 aa), NL126_RS20265 (WP_255196700.1, 533 aa)
  2-succinylbenzoate + ATP + CoA = 2-succinylbenzoyl-CoA + AMP + diphosphate
- MenB, 1,4-dihydroxy-2-naphthoyl-CoA synthase (COG0447; EC 4.1.3.36): NL126_RS18040 (WP_255196271.1, 299 aa)
  2-succinylbenzoyl-CoA + H(+) = 1,4-dihydroxy-2-naphthoyl-CoA + H2O
- FadM, 1,4-dihydroxy-2-naphthoyl-CoA hydrolase (COG0824; EC 3.1.2.28): NL126_RS01895 (WP_255197210.1, 137 aa), NL126_RS03865 (WP_255197598.1, 137 aa), NL126_RS08335 (WP_255198465.1, 146 aa)
  1,4-dihydroxy-2-naphthoyl-CoA + H2O = 1,4-dihydroxy-2-naphthoate + CoA + H(+)
- MenA, 1,4-dihydroxy-2-naphthoate polyprenyltransferase (COG1575; EC 2.5.1.74): NL126_RS18045 (WP_255196272.1, 318 aa)
  an all-trans-polyprenyl diphosphate + 1,4-dihydroxy-2-naphthoate + H(+) = a 2-demethylmenaquinol + CO2 + diphosphate
Not found in this genome: MenC (COG1441), MqnA (COG1427), Add (COG1816), MtnN (COG0775), MqnD (COG2107)

Pathway or system: Menaquinone biosynthesis.
